DUMP biosynthesis in Oryctes borbonicus

Class: Pyrimidine metabolism. Proteins placed by automatic annotation (unreviewed entries).

Sub-pathway: dUMP from dCTP (dUTP route)
Step 2 of 2: dUTP diphosphatase (EC 3.6.1.23). Genes: AMK59_3693 (A0A0T6B860)
  dUTP + H2O = dUMP + diphosphate + H(+) [RHEA:10248]
